Pathway: Ascorbate and aldarate metabolism - Rossellomorea aquimaris
KEGG pathway raz00053
Organism: Rossellomorea aquimaris (Prokaryotes > Bacteria > Bacilli > Rossellomorea)
Derived from the reference map by orthology, which does not show that the pathway is active here.
Class: Metabolism > Carbohydrate metabolism

## UDP-GlcA/GalA biosynthesis, UDP-Glc => UDP-GlcA => UDP-GalA (module M00999, complete in this genome)
1) UDP-glucose => UDP-glucuronate. UDP-glucose + H2O + 2 NAD+ <=> UDP-glucuronate + 2 NADH + 2 H+ (R00286, EC 1.1.1.22). Catalysed by UDPglucose 6-dehydrogenase: U9J35_20455, U9J35_21060.
2) UDP-glucuronate <=> UDP-D-galacturonate (R01385, EC 5.1.3.6). Catalysed by UDP-glucuronate 4-epimerase: U9J35_16460, U9J35_21055.

## Further reactions
  Ascorbate => L-Ascorbate 6-phosphate. Protein N(pi)-phospho-L-histidine + Ascorbate <=> Protein histidine + L-Ascorbate 6-phosphate (R07671, EC 2.7.1.194). Catalysed by ascorbate PTS system EIIB component: U9J35_04965; ascorbate PTS system EIIC component: U9J35_04960.
  D-Glucuronolactone <=> D-Glucarate. D-Glucuronolactone + NAD+ + 2 H2O <=> D-Glucarate + NADH + H+ (R02957, EC 1.2.1.3). Catalysed by aldehyde dehydrogenase (NAD+): U9J35_02275, U9J35_18650.
  2,5-Dioxopentanoate <=> 2-Oxoglutarate. 2,5-Dioxopentanoate + NADP+ + H2O <=> 2-Oxoglutarate + NADPH + H+ (R00264, EC 1.2.1.3). Catalysed by aldehyde dehydrogenase (NAD+): U9J35_02275, U9J35_18650.

## Modules complete in this genome
  UDP-GlcA/GalA biosynthesis, UDP-Glc => UDP-GlcA => UDP-GalA (M00999)
